Nicotinate and nicotinamide metabolism - Halanaerobium praevalens
KEGG pathway hpk00760
Organism: Halanaerobium praevalens (Prokaryotes > Bacteria > Clostridia > Halanaerobium)
Genes are placed on KEGG's reference pathway by orthology. The organism may not use every step.
Class: Metabolism > Metabolism of cofactors and vitamins

Reactions
- Nicotinate D-ribonucleotide <=> Deamino-NAD+. ATP + Nicotinate D-ribonucleotide <=> Diphosphate + Deamino-NAD+ (R03005, EC 2.7.7.18). Catalysed by nicotinate-nucleotide adenylyltransferase: Hprae_1344.
- Deamino-NAD+ => NAD+. ATP + Deamino-NAD+ + Ammonia <=> AMP + Diphosphate + NAD+ (R00189, EC 6.3.1.5). Catalysed by NAD+ synthase: Hprae_0248.
- Nicotinate D-ribonucleotide <=> Nicotinate. Nicotinate D-ribonucleotide + Diphosphate + ADP + Orthophosphate <=> Nicotinate + 5-Phospho-alpha-D-ribose 1-diphosphate + ATP + H2O + H+ (R01724, EC 6.3.4.21). Catalysed by nicotinate phosphoribosyltransferase: Hprae_0906.
- Nicotinate D-ribonucleotide => Nicotinate D-ribonucleoside. Nicotinate D-ribonucleotide + H2O <=> Nicotinate D-ribonucleoside + Orthophosphate (R03346, EC 3.1.3.5). Catalysed by 2',3'-cyclic-nucleotide 2'-phosphodiesterase / 3'-nucleotidase / 5'-nucleotidase: Hprae_0303; 5'-nucleotidase / UDP-sugar diphosphatase: Hprae_0208, Hprae_1497.
- Nicotinate D-ribonucleoside <=> Nicotinate. Nicotinate D-ribonucleoside + Orthophosphate <=> Nicotinate + alpha-D-Ribose 1-phosphate + H+ (R02295, EC 2.4.2.1). Catalysed by purine-nucleoside phosphorylase: Hprae_0904; purine-nucleoside phosphorylase: Hprae_1311.
- Nicotinamide => Nicotinate. Nicotinamide + H2O <=> Nicotinate + Ammonia (R01268, EC 3.5.1.19). Catalysed by nicotinamidase/pyrazinamidase: Hprae_0984.
- Nicotinamide D-ribonucleotide <=> NAD+. ATP + Nicotinamide D-ribonucleotide <=> Diphosphate + NAD+ (R00137, EC 2.7.7.18). Catalysed by nicotinate-nucleotide adenylyltransferase: Hprae_1344.
- NAD+ => NADP+. ATP + NAD+ <=> ADP + NADP+ (R00104, EC 2.7.1.23). Catalysed by NAD+ kinase: Hprae_0898.
- NAD+ => Nicotinamide. NAD+ + Histone N6-acetyl-L-lysine + H2O <=> Nicotinamide + Histone-L-lysine + O-Acetyl-ADP-ribose + H+ (R10633, EC 2.3.1.286). Catalysed by NAD-dependent protein deacetylase/lipoamidase: Hprae_0084.
- NAD+ => Nicotinamide. NAD+ + Protein N6-acetyl-L-lysine + H2O <=> Nicotinamide + Protein lysine + O-Acetyl-ADP-ribose + H+ (R10634, EC 2.3.1.286). Catalysed by NAD-dependent protein deacetylase/lipoamidase: Hprae_0084.
- NAD+ <=> NADP+. NADPH + NAD+ + H+ <=> NADP+ + NADH + H+ (R13176, EC 7.1.1.1). Catalysed by proton-translocating NAD(P)+ transhydrogenase subunit alpha: Hprae_0360, Hprae_0361; proton-translocating NAD(P)+ transhydrogenase subunit beta: Hprae_0362.
- Nicotinamide D-ribonucleotide => Nicotinamide-beta-riboside. Nicotinamide D-ribonucleotide + H2O <=> Nicotinamide-beta-riboside + Orthophosphate (R02323, EC 3.1.3.5). Catalysed by 2',3'-cyclic-nucleotide 2'-phosphodiesterase / 3'-nucleotidase / 5'-nucleotidase: Hprae_0303; 5'-nucleotidase / UDP-sugar diphosphatase: Hprae_0208, Hprae_1497.
- Nicotinamide-beta-riboside <=> Nicotinamide. Nicotinamide-beta-riboside + Orthophosphate <=> Nicotinamide + alpha-D-Ribose 1-phosphate (R02294, EC 2.4.2.1). Catalysed by purine-nucleoside phosphorylase: Hprae_0904; purine-nucleoside phosphorylase: Hprae_1311.
